GMP biosynthesis in Thelazia callipaeda

Class: Purine metabolism. Proteins placed by automatic annotation (unreviewed entries).

Other members. Genes: TCLT_LOCUS9945 (A0A0N5D9Y0)
